Organism: Sorghum bicolor
Source: PlantRegMap
Method: promoter motif matches that lie in conserved elements or pass the FunTFBS conservation filter

Targets with a functional binding site (FunTFBS) (14):
Sobic.004G352800, Sobic.008G055100, Sobic.009G233900, Sobic.004G114100, Sobic.003G317600, Sobic.001G261408, Sobic.004G114000, Sobic.007G203400, Sobic.005G205800, Sobic.007G029800, Sobic.001G128500, Sobic.003G342600, Sobic.005G027032, Sobic.002G218300

Targets with a motif in a conserved element (120):
Sobic.001G015600, Sobic.001G035000, Sobic.001G045000, Sobic.001G113900, Sobic.001G149400, Sobic.001G180800, Sobic.001G182600, Sobic.001G281700, Sobic.001G296400, Sobic.001G298500, Sobic.001G346700, Sobic.001G349100, Sobic.001G352933, Sobic.001G414650, Sobic.001G415300, Sobic.001G428500, Sobic.001G457933, Sobic.001G467200, Sobic.001G481000, Sobic.001G517500, Sobic.001G518000, Sobic.001G519000, Sobic.001G522000, Sobic.001G522050, Sobic.001G527800,
Sobic.001G533400, Sobic.002G088700, Sobic.002G089100, Sobic.002G149600, Sobic.002G160400, Sobic.002G167200, Sobic.002G252000, Sobic.002G255500, Sobic.002G258000, Sobic.002G286632, Sobic.002G291300, Sobic.002G388000, Sobic.002G399200, Sobic.002G418100, Sobic.003G001300, Sobic.003G021500, Sobic.003G043300, Sobic.003G081300, Sobic.003G087600, Sobic.003G097300, Sobic.003G141000, Sobic.003G150500, Sobic.003G162666, Sobic.003G194300, Sobic.003G243600,
Sobic.003G291200, Sobic.003G295400, Sobic.003G320300, Sobic.003G320400, Sobic.003G343100, Sobic.003G350850, Sobic.003G387200, Sobic.003G403700, Sobic.004G070500, Sobic.004G138000, Sobic.004G178400, Sobic.004G192700, Sobic.004G245100, Sobic.004G247500, Sobic.004G252600, Sobic.004G272600, Sobic.004G296100, Sobic.004G354500, Sobic.005G051500, Sobic.005G094100, Sobic.005G120000, Sobic.006G004300, Sobic.006G061800, Sobic.006G102500, Sobic.006G154500,
Sobic.006G167700, Sobic.006G172300, Sobic.006G179000, Sobic.006G194150, Sobic.006G220100, Sobic.006G235300, Sobic.006G251400, Sobic.006G259300, Sobic.006G271100, Sobic.007G056200, Sobic.007G114500, Sobic.007G136500, Sobic.007G148200, Sobic.007G166600, Sobic.007G176300, Sobic.007G179000, Sobic.008G010900, Sobic.008G030600, Sobic.008G055900, Sobic.008G064900, Sobic.009G021700, Sobic.009G033300, Sobic.009G039800, Sobic.009G040400, Sobic.009G046800,
Sobic.009G068000, Sobic.009G076700, Sobic.009G100500, Sobic.009G122300, Sobic.009G149900, Sobic.009G169500, Sobic.009G180600, Sobic.009G180700, Sobic.009G187500, Sobic.009G208500, Sobic.009G217600, Sobic.009G233300, Sobic.009G241300, Sobic.010G011200, Sobic.010G015800, Sobic.010G021401, Sobic.010G115300, Sobic.010G165100, Sobic.010G215700, Sobic.K004800

Regulon: Sobic.007G166100 targets
